A KEGG organism pathway
Organism: Drosophila miranda (Eukaryotes > Animals > Insects > Diptera)
Derived from the reference map by orthology, which does not show that the pathway is active here.

[Reaction sequence 1]
1. Dolichyl phosphate => N-Acetyl-D-glucosaminyldiphosphodolichol. UDP-N-acetyl-alpha-D-glucosamine + Dolichyl phosphate <=> UMP + N-Acetyl-D-glucosaminyldiphosphodolichol (R05969, EC 2.7.8.15). Catalysed by UDP-N-acetylglucosamine--dolichyl-phosphate N-acetylglucosaminephosphotransferase: Alg7 (108161973).
2. N-Acetyl-D-glucosaminyldiphosphodolichol => N,N'-Chitobiosyldiphosphodolichol. UDP-N-acetyl-D-glucosamine + N-Acetyl-D-glucosaminyldiphosphodolichol <=> UDP + N,N'-Chitobiosyldiphosphodolichol (R05970, EC 2.4.1.141). Catalysed by beta-1,4-N-acetylglucosaminyltransferase: Alg13 (108154737); beta-1,4-N-acetylglucosaminyltransferase: Alg14 (108164565), 117189480.
3. N,N'-Chitobiosyldiphosphodolichol => (GlcNAc)2 (Man)1 (PP-Dol)1. GDP-D-mannose + N,N'-Chitobiosyldiphosphodolichol <=> GDP + G00003 (R05972, EC 2.4.1.142). Catalysed by beta-1,4-mannosyltransferase: Alg1 (108154210).
4. (GlcNAc)2 (Man)1 (PP-Dol)1 => (GlcNAc)2 (Man)2 (PP-Dol)1. GDP-D-mannose + G00003 <=> GDP + G00004 (R05973, EC 2.4.1.132). Catalysed by alpha-1,3/alpha-1,6-mannosyltransferase: Alg2 (108151759).
5. (GlcNAc)2 (Man)2 (PP-Dol)1 => (GlcNAc)2 (Man)3 (PP-Dol)1. GDP-D-mannose + G00004 <=> GDP + G00005 (R06238, EC 2.4.1.257). Catalysed by alpha-1,3/alpha-1,6-mannosyltransferase: Alg2.
6. (GlcNAc)2 (Man)3 (PP-Dol)1 => (GlcNAc)2 (Man)4 (PP-Dol)1. G00005 + GDP-D-mannose <=> G10526 + GDP (R06127, EC 2.4.1.131). Catalysed by alpha-1,2-mannosyltransferase: Alg11 (108152529).
7. (GlcNAc)2 (Man)4 (PP-Dol)1 => (GlcNAc)2 (Man)5 (PP-Dol)1. G10526 + GDP-D-mannose <=> G00006 + GDP (R06128, EC 2.4.1.131). Catalysed by alpha-1,2-mannosyltransferase: Alg11.
8. (GlcNAc)2 (Man)5 (PP-Dol)1 => (GlcNAc)2 (Man)6 (PP-Dol)1. Dolichyl phosphate D-mannose + G00006 <=> Dolichyl phosphate + G10595 (R06258, EC 2.4.1.258). Catalysed by alpha-1,3-mannosyltransferase: Alg3 (108158679).
9. (GlcNAc)2 (Man)6 (PP-Dol)1 => (GlcNAc)2 (Man)7 (PP-Dol)1. Dolichyl phosphate D-mannose + G10595 <=> Dolichyl phosphate + G10596 (R06259, EC 2.4.1.259). Catalysed by alpha-1,2-mannosyltransferase: Alg9 (108156257).
10. (GlcNAc)2 (Man)7 (PP-Dol)1 => (GlcNAc)2 (Man)8 (PP-Dol)1. Dolichyl phosphate D-mannose + G10596 <=> Dolichyl phosphate + G10597 (R06260, EC 2.4.1.260). Catalysed by alpha-1,6-mannosyltransferase: Alg12 (108155365).
11. (GlcNAc)2 (Man)8 (PP-Dol)1 => (GlcNAc)2 (Man)9 (PP-Dol)1. Dolichyl phosphate D-mannose + G10597 <=> Dolichyl phosphate + G00007 (R06261, EC 2.4.1.261). Catalysed by alpha-1,2-mannosyltransferase: Alg9.
12. From the substrate of step 1: Dolichyl phosphate => Dolichyl beta-D-glucosyl phosphate. UDP-glucose + Dolichyl phosphate <=> UDP + Dolichyl beta-D-glucosyl phosphate (R01005, EC 2.4.1.117). Catalysed by dolichyl-phosphate beta-glucosyltransferase: wol (108161782).
13. Dolichyl beta-D-glucosyl phosphate + (GlcNAc)2 (Man)9 (PP-Dol)1 => (Glc)1 (GlcNAc)2 (Man)9 (PP-Dol)1. Dolichyl D-glucosyl phosphate + G00007 <=> Dolichyl phosphate + G10598 (R06262, EC 2.4.1.267). Catalysed by alpha-1,3-glucosyltransferase: gny (108163370).
14. (Glc)1 (GlcNAc)2 (Man)9 (PP-Dol)1 => (Glc)2 (GlcNAc)2 (Man)9 (PP-Dol)1. Dolichyl D-glucosyl phosphate + G10598 <=> Dolichyl phosphate + G10599 (R06263, EC 2.4.1.265). Catalysed by alpha-1,3-glucosyltransferase: xit (108164654).
15. (Glc)2 (GlcNAc)2 (Man)9 (PP-Dol)1 => (Glc)3 (GlcNAc)2 (Man)9 (PP-Dol)1. Dolichyl D-glucosyl phosphate + G10599 <=> Dolichyl phosphate + G00008 (R06264, EC 2.4.1.256). Catalysed by alpha-1,2-glucosyltransferase: Alg10 (108151774).

[Reaction sequence 2]
1. (Glc)3 (GlcNAc)2 (Man)9 (Asn)1 => (Glc)2 (GlcNAc)2 (Man)9 (Asn)1. H2O + G00009 <=> beta-D-Glucose + G00171 (R05979, EC 3.2.1.106). Catalysed by mannosyl-oligosaccharide glucosidase: GCS1 (108152970).
2. (Glc)2 (GlcNAc)2 (Man)9 (Asn)1 => (Glc)1 (GlcNAc)2 (Man)9 (Asn)1. H2O + G00171 <=> D-Glucose + G00010 (R05980, EC 3.2.1.207). Catalysed by mannosyl-oligosaccharide alpha-1,3-glucosidase: GCS2alpha (108159841).
3. (Glc)1 (GlcNAc)2 (Man)9 (Asn)1 => (GlcNAc)2 (Man)9 (Asn)1. H2O + G00010 <=> D-Glucose + G00011 (R05981, EC 3.2.1.207). Catalysed by mannosyl-oligosaccharide alpha-1,3-glucosidase: GCS2alpha.
4. (GlcNAc)2 (Man)9 (Asn)1 => (GlcNAc)2 (Man)8 (Asn)1. H2O + G00011 <=> D-Mannose + G10694 (R06722, EC 3.2.1.209). Catalysed by endoplasmic reticulum Man9GlcNAc2 1,2-alpha-mannosidase: alpha-Man-Ib (108155025).
5. (GlcNAc)2 (Man)8 (Asn)1 => (GlcNAc)2 (Man)5 (Asn)1. G10694 + 3 H2O <=> G00012 + 3 D-Mannose (R12479, EC 3.2.1.113). Catalysed by mannosyl-oligosaccharide alpha-1,2-mannosidase: alpha-Man-Ic (108154061), alpha-Man-Ia (108156941).

[Reaction sequence 3 (genes listed for only part of it)]
1. (GlcNAc)3 (Man)5 (Asn)1 => (GlcNAc)3 (Man)3 (Asn)1. G00013 + 2 H2O <=> G00014 + 2 alpha-D-Mannose (R05984, EC 3.2.1.114). Catalysed by alpha-mannosidase II: alpha-Man-IIa (108155782).
2. (GlcNAc)3 (Man)3 (Asn)1 => (GlcNAc)4 (Man)3 (Asn)1. UDP-N-acetyl-D-glucosamine + G00014 <=> UDP + G00015 (R05985, EC 2.4.1.143). Catalysed by alpha-1,6-mannosyl-glycoprotein beta-1,2-N-acetylglucosaminyltransferase: Mgat2 (108155391).
3. (GlcNAc)4 (Man)3 (Asn)1 => (GlcNAc)5 (Man)3 (Asn)1. UDP-N-acetyl-D-glucosamine + G00015 <=> UDP + G00019 (R05986, EC 2.4.1.144). Catalysed by beta-1,4-mannosyl-glycoprotein beta-1,4-N-acetylglucosaminyltransferase: 108161972.
4. From the product of step 2: (GlcNAc)4 (Man)3 (Asn)1 => (GlcNAc)5 (Man)3 (Asn)1. UDP-N-acetyl-D-glucosamine + G00015 <=> UDP + G00020 (R05987, EC 2.4.1.145). Catalysed by alpha-1,3-mannosylglycoprotein beta-1,4-N-acetylglucosaminyltransferase A/B: Mgat4a (108152796).
5. (GlcNAc)5 (Man)3 (Asn)1 => (GlcNAc)6 (Man)3 (Asn)1. Reaction R05991. No gene is listed for this step.
6. (GlcNAc)6 (Man)3 (Asn)1 => (GlcNAc)7 (Man)3 (Asn)1. Reaction R05992. No gene is listed for this step.
7. From the product of step 2: (GlcNAc)4 (Man)3 (Asn)1 => Core fucose. GDP-L-fucose + G00015 <=> GDP + Core fucose (R05988, EC 2.4.1.68). Catalysed by glycoprotein 6-alpha-L-fucosyltransferase: FucT6 (108152975).
8. Core fucose => (Gal)2 (GlcNAc)4 (LFuc)1 (Man)3 (Asn)1. Reaction R05989. No gene is listed for this step.
9. (Gal)2 (GlcNAc)4 (LFuc)1 (Man)3 (Asn)1 => DS 3. Reaction R05990. No gene is listed for this step.

[Further reactions]
(Glc)3 (GlcNAc)2 (Man)9 (PP-Dol)1 + Protein asparagine => Dolichyl diphosphate + (Glc)3 (GlcNAc)2 (Man)9 (Asn)1. Protein asparagine + G00008 <=> Dolichyl diphosphate + G00009 (R05976, EC 2.4.99.18). Catalysed by dolichyl-diphosphooligosaccharide---protein glycosyltransferase subunit 4: 108159281; dolichyl-diphosphooligosaccharide---protein glycosyltransferase: Stt3B (108156712), Stt3A (108162479); dolichyl-diphosphooligosaccharide---protein glycosyltransferase subunit 1 (ribophorin I): 108161609; dolichyl-diphosphooligosaccharide---protein glycosyltransferase subunit 2 (ribophorin II): 108159575, 117193557; dolichyl-diphosphooligosaccharide---protein glycosyltransferase subunit DAD1/OST2: Dad1 (108162199); dolichyl-diphosphooligosaccharide---protein glycosyltransferase subunit DDOST/WBP1: Ost48 (108157718); dolichyl-diphosphooligosaccharide---protein glycosyltransferase subunit MAGT1/TUSC3: Ostgamma (108161781); oligosaccharyltransferase complex subunit OSTC: 108163538; transmembrane protein 258: kud (108152103); dolichyl-diphosphooligosaccharide--protein glycosyltransferase subunit KCP2: 108155676.
Dolichol => Dolichyl phosphate. CTP + Dolichol <=> CDP + Dolichyl phosphate (R01018, EC 2.7.1.108). Catalysed by dolichol kinase: 108158558.
GDP-mannose + Dolichyl phosphate => Dolichyl phosphate D-mannose. GDP-mannose + Dolichyl phosphate <=> GDP + Dolichyl phosphate D-mannose (R01009, EC 2.4.1.83). Catalysed by dolichol-phosphate mannosyltransferase: Dpm1 (108163777); dolichol phosphate-mannose biosynthesis regulatory protein: Dpm2 (108151181); dolichol-phosphate mannosyltransferase subunit 3: Dpm3 (108154231).
(GlcNAc)2 (Man)5 (Asn)1 => (GlcNAc)3 (Man)5 (Asn)1. UDP-N-acetyl-D-glucosamine + G00012 <=> UDP + G00013 (R05983, EC 2.4.1.101). Catalysed by alpha-1,3-mannosyl-glycoprotein beta-1,2-N-acetylglucosaminyltransferase: 108160443, 117193319.
Polyprenol => Dolichol. Dolichol + NADP+ <=> Polyprenol + NADPH + H+ (R12299, EC 1.3.1.94). Catalysed by 3-oxo-5-alpha-steroid 4-dehydrogenase 3 / polyprenol reductase: 108161783.
ditrans,polycis-Polyprenal => Dolichal. Dolichal + NADP+ <=> ditrans,polycis-Polyprenal + NADPH + H+ (R13444, EC 1.3.1.94). Catalysed by 3-oxo-5-alpha-steroid 4-dehydrogenase 3 / polyprenol reductase: 108161783.

[Interactions and regulation (reference wiring, genes placed by orthology)]
alpha-Man-Ib is linked to alpha-Man-Ic/alpha-Man-Ia (relation type not given).
alpha-Man-Ic/alpha-Man-Ia is linked to 108160443 [MGAT1]/117193319 [MGAT1] (relation type not given).

The pathway described above: N-Glycan biosynthesis - Drosophila miranda
KEGG pathway dmn00510
Class: Metabolism > Glycan biosynthesis and metabolism

[Modules complete in this genome]
N-glycan precursor biosynthesis (M00055)
N-glycosylation by oligosaccharyltransferase (M00072)
N-glycan precursor trimming (M00073)
